Organism: Gracilibacillus orientalis. Proteins placed by automatic annotation (unreviewed entries).

Sub-pathway: betaine aldehyde from choline (cytochrome c reductase route)
Step 1 of 1: choline dehydrogenase (EC 1.1.99.1). Genes: SAMN04487943_1084 (A0A1I4N8A6)
  choline + A = betaine aldehyde + AH2 [RHEA:17433]

Pathway: betaine biosynthesis via choline pathway (amine and polyamine biosynthesis) in Gracilibacillus orientalis.
